EMBL GEMs Oceanithermus profundus DSM 14977: NAD Metabolism
Organism: Oceanithermus profundus DSM 14977
5 reactions and 4 genes.
The model file names no subsystems; reactions are grouped by the subsystem or pathway that their identifiers have in BiGG, VMH, KEGG or MetaCyc, so a group may be only a fragment of its pathway.

1. Nicotinamide ribonucleotide phosphohydrolase, EC 3.1.3.5
   H2O + NMN => Phosphate + N Ribosylnicotinamide C11H15N2O5  (cytosol)
   Genes: WP_013457513.1 or WP_013457653.1

2. Purine nucleoside phosphorylase, EC 2.4.2.1
   Phosphate + N Ribosylnicotinamide C11H15N2O5 <=> H+ + Nicotinamide + Alpha-D-Ribose 1-phosphate  (cytosol)
   Genes: WP_013457412.1 or WP_041554575.1

3. Nucleotide phosphatase, EC 2.4.2.1
   H+ + Nicotinate + Alpha-D-Ribose 1-phosphate => Phosphate + Nicotinate D-ribonucleoside  (cytosol)
   Genes: WP_041554575.1

4. Nicotinate D-ribonucleotide synthase (ATP), EC 2.7.1.173
   ATP + Nicotinate D-ribonucleoside => ADP + H+ + Nicotinate D-ribonucleotide  (cytosol)
   Genes: WP_013457653.1

5. 5'-nucleotidase, EC 3.1.3.5
   H2O + Nicotinate D-ribonucleotide => Phosphate + Nicotinate D-ribonucleoside  (cytosol)
   Genes: WP_013457513.1